Fructose and mannose metabolism in Blautia faecicola
Subsystem of 2509240.3 (emmamglass/ProbioticsAndWomensHealth), a genome-scale metabolic model of Blautia faecicola. It holds 15 reactions and 23 genes.
The model file names no subsystems; reactions are grouped by the subsystem or pathway that their identifiers have in BiGG, VMH, KEGG or MetaCyc, so a group may be only a fragment of its pathway.
Identifiers like ful:C4N20_04100 are KEGG genes, often of other species, which seem to stand in for this genome's matching genes.

1. Mannose-1-Phosphate Guanylyltransferase (rxn33633_c), EC 2.7.7.13
   D-Mannose1-phosphate + GTP → GDP-mannose + PPi  (cytosol)
   Genes: ful:C4N20_04100 or rum:CK1_06230

2. Protein-N(pai)-phosphohistidine:sugar N(pai)-phosphotransferase (rxn15351_c), EC 2.7.1.69
   beta-D-Mannose + Protein N-pros-phosphohistidine ⇌ D-mannose-6-phosphate + Protein histidine  (cytosol)
   Genes: lzh:D1B17_12095

3. D-mannose-6-phosphate aldose-ketose-isomerase (rxn32684_c), EC 5.3.1.8
   D-mannose-6-phosphate ⇌ 6-O-phosphonato-beta-D-fructofuranose  (cytosol)
   Genes: srm:SRM_01482 or csh:Closa_2875

4. ATP:D-fructose 6-phosphotransferase (rxn32658_c), EC 2.7.1.1, 2.7.1.4
   ATP + D-Fructose ⇌ 6-O-phosphonato-beta-D-fructofuranose + ADP + H+  (cytosol)
   Genes: cthm:CFE_0367 or csh:Closa_2874

5. Diphosphate:Beta-D-Fructose-6-Phosphate 1-Phosphotransferase (rxn15298_c), EC 2.7.1.90
   PPi + 6-O-phosphonato-beta-D-fructofuranose ⇌ Phosphate + H+ + 1,6-di-O-phosphonato-beta-D-fructofuranose  (cytosol)
   Genes: bpro:PMF13cell1_00721 or hsd:SD1D_2214 or blau:DQQ01_04620

6. Protein-N(pai)-phosphohistidine:sugar N(pai)-phosphotransferase (rxn06348_c), EC 2.7.1.69
   D-Fructose + Protein N-pros-phosphohistidine ⇌ D-fructose-1-phosphate + Protein histidine  (cytosol)
   Genes: eel:EUBELI_20517

7. D-Fructose 1-phosphate D-glyceraldehyde-3-phosphate-lyase (rxn38459_c), EC 4.1.2.13
   D-fructose-1-phosphate ⇌ D-Glyceraldehyde + Glycerone-phosphate  (cytosol)
   Genes: aft:BBF96_11910 or rob:CK5_21960

8. L-Rhamnulose-1-phosphate lactaldehyde-lyase (rxn01621_c), EC 4.1.2.19
   L-Rhamnulose 1-phosphate ⇌ Glycerone-phosphate + L-Lactaldehyde  (cytosol)
   Genes: rix:RO1_03570

9. Fructose-1-Phosphate Kinase (rxn30019_c), EC 2.7.1.56
   ATP + D-fructose-1-phosphate ⇌ ADP + H+ + D-fructose-1,6-bisphosphate  (cytosol)
   Genes: byl:A4V09_21165

10. Protein-N(pai)-phosphohistidine:sugar N(pai)-phosphotransferase (rxn06224_c), EC 2.7.1.69
   D-Mannitol + Protein N-pros-phosphohistidine ⇌ 1-O-phosphonato-D-mannitol + Protein histidine  (cytosol)
   Genes: dat:HRM2_08670

11. D-Allose-6-Phosphate Aldose-Ketose-Isomerase (rxn08113_c), EC 5.3.1.-
   D-Allose 6-phosphate ⇌ Allulose 6-phosphate  (cytosol)
   Genes: acac:EYQ97_15130 or rum:CK1_36120 or pcay:FRD00_24375

12. D-Glucitol:NAD+ 2-oxidoreductase (rxn00634_c), EC 1.1.1.124, 1.1.1.138, 1.1.1.14
   NAD + Sorbitol ⇌ NADH + H+ + D-Fructose  (cytosol)
   Genes: lacy:A4V08_11480

13. beta-D-Fructan fructohydrolase (rxn15088_c), EC 3.2.1.80
   Levan + H2O ⇌ D-Fructose  (cytosol)
   Genes: cpat:CLPA_c07400

14. D-Mannitol:NAD+ 2-oxidoreductase (rxn00629_c), EC 1.1.1.11, 1.1.1.124, 1.1.1.138
   D-Mannitol + NAD ⇌ NADH + H+ + D-Fructose  (cytosol)
   Genes: bid:Bind_3797

15. ATP:L-rhamnulose 1-phosphotransferase (rxn02161_c), EC 2.7.1.5
   L-Rhamnulose + ATP ⇌ ADP + H+ + L-Rhamnulose 1-phosphate  (cytosol)
   Genes: rix:RO1_03550